One subsystem of EMBL GEMs Chthoniobacter flavus Ellin428, a genome-scale metabolic model of Chthoniobacter flavus Ellin428: 6 reactions and 11 genes.
The model file names no subsystems; reactions are grouped by the subsystem or pathway that their identifiers have in BiGG, VMH, KEGG or MetaCyc, so a group may be only a fragment of its pathway.

1. Fumarate reductase / succinate dehydrogenase (irreversible) (periplasmic, membrane potential dissipating)
   Menaquinone 8 [cytosol] + Succinate [cytosol] + 2 H+ [periplasm] -> Fumarate [cytosol] + 2 H+ [cytosol] + Menaquinol 8 [cytosol]
   Genes: WP_006981312.1 and WP_006981316.1 and WP_042725379.1

2. Glycerol-3-phosphate dehydrogenase (FAD), EC 1.1.99.5
   FAD + Glycerol 3-phosphate -> Dihydroxyacetone phosphate + FADH2  (cytosol)
   Genes: WP_006978588.1

3. Gamma-hydroxybutyrate dehydrogenase (NADPH), EC 1.1.1.-, 1.1.1.
   H+ + NADPH + Succinic semialdehyde <-> Gamma-hydroxybutyrate + NADP+  (cytosol)
   Genes: WP_006982533.1

4. Isobutyryl-CoA mutase, EC 5.4.99.13
   Butanoyl-CoA <-> Isobutyryl-CoA  (cytosol)
   Genes: WP_006983906.1 and WP_006983907.1

5. Inositol 2-dehydrogenase, EC 1.1.1.18
   Myo-Inositol + NAD+ -> H+ + NADH + 2-Inosose  (cytosol)
   Genes: WP_006979219.1 or WP_006979879.1 or WP_006983513.1

6. Pyruvate,phosphate dikinase., EC 2.7.9.1
   ATP + Phosphate + Pyruvate -> AMP + H+ + Phosphoenolpyruvate + Diphosphate  (cytosol)
   Genes: WP_006981885.1

Genes: WP_006981312.1, WP_006981316.1, WP_042725379.1, WP_006978588.1, WP_006982533.1, WP_006983906.1, WP_006983907.1, WP_006979219.1, WP_006979879.1, WP_006983513.1, WP_006981885.1

Subsystem: Central Metabolism